Organism: Aspergillus violaceofuscus CBS 115571. Proteins placed by automatic annotation (unreviewed entries).

Sub-pathway: GMP from XMP (L-Gln route)
Step 1 of 1: GMP synthase (glutamine-hydrolyzing) (EC 6.3.5.2). Genes: BO99DRAFT_383969 (A0A2V5H6D0)
  XMP + L-glutamine + ATP + H2O = GMP + L-glutamate + AMP + diphosphate + 2 H(+) [RHEA:11680]

Pathway: GMP biosynthesis (purine metabolism) in Aspergillus violaceofuscus CBS 115571.
